One subsystem of Path2Models BMID000000140310, a genome-scale metabolic model of Herpetosiphon aurantiacus (strain ATCC 23779 / DSM 785): 28 reactions and 63 genes.
The model assigns no subsystems; reactions are grouped by the KEGG pathway of their KEGG reaction, so a group may be only a fragment of its pathway. Arrows are two-way because the pipeline did not curate directions.

1. D-fructose-1,6-bisphosphate D-glyceraldehyde-3-phosphate-lyase (glycerone-phosphate-forming), EC 4.1.2.13
   D-fructofuranose 1,6-bisphosphate(4-) <-> D-glyceraldehyde 3-phosphate + glycerone phosphate  (intracellular)
   Genes: Haur_2944 or MetaCyc_GHYA_2976_MONOMER
   KEGG R01068, R01070

2. ATP:D-fructose-6-phosphate 1-phosphotransferase, EC 2.7.1.11
   H(+) + D-fructofuranose 1,6-bisphosphate(4-) + ADP <-> ATP + beta-D-fructofuranose 6-phosphate(2-)  (intracellular)
   Genes: Haur_4102 or Haur_4499 or Haur_3378 or MetaCyc_GHYA_4148_MONOMER or MetaCyc_GHYA_4554_MONOMER
   KEGG R00756, R04779

3. D-Fructose-1,6-bisphosphate 1-phosphohydrolase, EC 3.1.3.11
   H2O + D-fructofuranose 1,6-bisphosphate(4-) <-> beta-D-fructofuranose 6-phosphate(2-) + phosphate  (intracellular)
   Genes: Haur_3378 or Haur_4102 or Haur_4499 or MetaCyc_GHYA_3415_MONOMER
   KEGG R00762, R04780

4. (S)-malate:NAD+ oxidoreductase, EC 1.1.1.299, 1.1.1.37, 1.1.1.38
   H(+) + NADH(2-) + oxaloacetate <-> NAD(+) + (S)-malate  (intracellular)
   Genes: Haur_4206 or MetaCyc_GHYA_1222_MONOMER or MetaCyc_GHYA_4253_MONOMER
   KEGG R00342

5. (S)-Malate:CoA ligase (ADP-forming), EC 6.2.1.9
   CoA + ATP + (S)-malate <-> (S)-malyl-CoA + ADP + phosphate  (intracellular)
   Genes: MetaCyc_GHYA_4624_MONOMER
   KEGG R01256

6. (3S)-3-carboxy-3-hydroxypropanoyl-CoA glyoxylate-lyase (acetyl-CoA-forming), EC 4.1.3.24
   acetyl-CoA(4-) + glyoxylate <-> (S)-malyl-CoA  (intracellular)
   Genes: MetaCyc_GHYA_3224_MONOMER
   KEGG R00473

7. 3-Phospho-D-glycerate:NAD+ 2-oxidoreductase, EC 1.1.1.95
   H(+) + NADH(2-) + 3-phospho-hydroxypyruvate <-> 3-phospho-D-glycerate + NAD(+)  (intracellular)
   Genes: Haur_1084 or MetaCyc_GHYA_1104_MONOMER
   KEGG R01513

8. 2-Phospho-D-glycerate 2,3-phosphomutase, EC 5.4.2.1, 5.4.2.4
   3-phospho-D-glycerate <-> 2-phospho-D-glycerate  (intracellular)
   Genes: Haur_0882 or Haur_2470 or Haur_2929 or Haur_3400 or Haur_3598 or Haur_3671 or Haur_3778 or MetaCyc_GHYA_41_MONOMER or MetaCyc_GHYA_2498_MONOMER or MetaCyc_GHYA_2961_MONOMER or MetaCyc_GHYA_3242_MONOMER or MetaCyc_GHYA_3437_MONOMER or MetaCyc_GHYA_3637_MONOMER or MetaCyc_GHYA_3710_MONOMER or MetaCyc_GHYA_3820_MONOMER or MetaCyc_GHYA_3889_MONOMER or MetaCyc_GHYA_896_MONOMER
   KEGG R01518

9. 2-phospho-D-glycerate hydro-lyase (phosphoenolpyruvate-forming), EC 4.2.1.11
   H2O + phosphoenolpyruvate <-> 2-phospho-D-glycerate  (intracellular)
   Genes: Haur_0146 or MetaCyc_GHYA_149_MONOMER
   KEGG R00658

10. ATP:(R)-glycerate 2-phosphotransferase, EC 2.7.1.165, 2.7.1.31
   H(+) + 2-phospho-D-glycerate + ADP <-> D-glycerate + ATP  (intracellular)
   Genes: MetaCyc_GHYA_4059_MONOMER
   KEGG R08572

11. D-Glycerate:NAD+ 2-oxidoreductase, EC 1.1.1.26, 1.1.1.29, 1.1.1.79, 1.1.1.81
   H(+) + NADH(2-) + 3-hydroxypyruvate <-> D-glycerate + NAD(+)  (intracellular)
   Genes: Haur_4017
   KEGG R01388

12. methanol:NAD+ oxidoreductase, EC 1.1.1.244
   H(+) + NADH(2-) + formaldehyde <-> methanol + NAD(+)  (intracellular)
   Genes: Haur_0032
   KEGG R00605

13. Methanol:oxygen oxidereductase, EC 1.1.3.13
   hydrogen peroxide + formaldehyde <-> methanol + dioxygen  (intracellular)
   Genes: Haur_0032
   KEGG R00608

14. methanol:ferricytochrome-c oxidoreductase, EC 1.1.2.7
   2 H(+) + 2 ferrocytochrome c + formaldehyde <-> methanol + 2 ferricytochrome c  (intracellular)
   Genes: Haur_0032
   KEGG R01146

15. 3-Phosphoserine:2-oxoglutarate aminotransferase, EC 2.6.1.52
   2-oxoglutarate + O-phospho-L-serine <-> 3-phospho-hydroxypyruvate + L-glutamate  (intracellular)
   Genes: Haur_1719 or MetaCyc_GHYA_1746_MONOMER
   KEGG R04173

16. phosphate:oxaloacetate carboxy-lyase (adding phosphate;phosphoenolpyruvate-forming), EC 4.1.1.31
   H(+) + oxaloacetate + phosphate <-> CO(2) + H2O + phosphoenolpyruvate  (intracellular)
   Genes: Haur_0808 or Haur_4237 or Haur_0429 or Haur_4076
   KEGG R00345

17. pyruvate:ferredoxin 2-oxidoreductase (CoA-acetylating), EC 1.2.7.-, 1.2.7.1
   H(+) + CO(2) + reduced ferredoxin + acetyl-CoA(4-) <-> CoA + oxidized ferredoxin + pyruvate  (intracellular)
   Genes: Haur_4513 or Haur_4634 or Haur_4635 or Haur_4636
   KEGG R01196

18. ATP:pyruvate,water phosphotransferase, EC 2.7.9.2
   H2O + pyruvate + ATP <-> 2 H(+) + AMP + phosphoenolpyruvate + phosphate  (intracellular)
   Genes: Haur_1951 or Haur_2602 or MetaCyc_GHYA_1980_MONOMER
   KEGG R00199

19. (2R)-O-phospho-3-sulfolactate sulfo-lyase, EC 4.4.1.19
   (2R)-2-O-phosphonato-3-sulfonatolactate(4-) <-> phosphoenolpyruvate + HSO(3)(-)  (intracellular)
   Genes: Haur_1567 or MetaCyc_GHYA_1591_MONOMER
   KEGG R07476

20. (R)-2-phospho-3-sulfolactate phosphohydrolase, EC 3.1.3.71
   (2R)-2-O-phosphonato-3-sulfonatolactate(4-) + H2O <-> (R)-3-sulfolactate + phosphate  (intracellular)
   Genes: Haur_1570 or MetaCyc_GHYA_1594_MONOMER
   KEGG R05789

21. acetyl-CoA:phosphate acetyltransferase, EC 2.3.1.8
   CoA + acetyl phosphate(2-) <-> acetyl-CoA(4-) + phosphate  (intracellular)
   Genes: MetaCyc_GHYA_4949_MONOMER
   KEGG R00230

22. Acetate:CoA ligase (AMP-forming), EC 6.2.1.1
   diphosphate(3-) + AMP + acetyl-CoA(4-) <-> CoA + acetate + ATP  (intracellular)
   Genes: Haur_1000 or MetaCyc_GHYA_1016_MONOMER or MetaCyc_GHYA_3792_MONOMER
   KEGG R00235

23. ATP:acetate phosphotransferase, EC 2.7.2.1, 2.7.2.15
   acetyl phosphate(2-) + ADP <-> acetate + ATP  (intracellular)
   Genes: MetaCyc_GHYA_909_MONOMER
   KEGG R00315

24. S-(hydroxymethyl)glutathione synthase, EC 4.4.1.22
   formaldehyde + glutathione <-> S-(hydroxymethyl)glutathione(1-)  (intracellular)
   KEGG R06982

25. O-phospho-L-serine phosphohydrolase, EC 3.1.3.2, 3.1.3.26, 3.1.3.3, 3.1.3.8
   H2O + O-phospho-L-serine <-> L-serine + phosphate  (intracellular)
   KEGG R00582

26. 5,10-Methylenetetrahydrofolate:glycine hydroxymethyltransferase, EC 2.1.2.1
   (6R)-5,10-methylenetetrahydrofolate + H2O + glycine <-> L-serine + (6S)-5,6,7,8-tetrahydrofolate  (intracellular)
   Genes: Haur_0851 or Haur_2868 or Haur_3450 or MetaCyc_GHYA_865_MONOMER
   KEGG R00945

27. 5,10-methylenetetrahydromethanopterin:glycine hydroxymethyltransferase, EC 2.1.2.-, 2.1.2.1
   H2O + glycine + 5,10-methylenetetrahydromethanopterin(3-) <-> L-serine + 5,6,7,8-tetrahydromethanopterin(3-)  (intracellular)
   Genes: Haur_0851
   KEGG R09099

28. L-Serine:glyoxylate aminotransferase, EC 2.6.1.45
   L-serine + glyoxylate <-> glycine + 3-hydroxypyruvate  (intracellular)
   Genes: Haur_0851
   KEGG R00588

Genes: Haur_2944, MetaCyc_GHYA_2976_MONOMER, Haur_0146, MetaCyc_GHYA_149_MONOMER, Haur_0882, Haur_2470, Haur_2929, Haur_3400, Haur_3598, Haur_3671, Haur_3778, MetaCyc_GHYA_41_MONOMER, MetaCyc_GHYA_2498_MONOMER, MetaCyc_GHYA_2961_MONOMER, MetaCyc_GHYA_3242_MONOMER, MetaCyc_GHYA_3437_MONOMER, MetaCyc_GHYA_3637_MONOMER, MetaCyc_GHYA_3710_MONOMER, MetaCyc_GHYA_3820_MONOMER, MetaCyc_GHYA_3889_MONOMER, MetaCyc_GHYA_896_MONOMER, Haur_4102, Haur_4499, Haur_3378, MetaCyc_GHYA_4148_MONOMER, MetaCyc_GHYA_4554_MONOMER, MetaCyc_GHYA_3415_MONOMER, Haur_1000, MetaCyc_GHYA_1016_MONOMER, MetaCyc_GHYA_3792_MONOMER, Haur_4206, MetaCyc_GHYA_1222_MONOMER, MetaCyc_GHYA_4253_MONOMER, Haur_1084, MetaCyc_GHYA_1104_MONOMER, Haur_1719, MetaCyc_GHYA_1746_MONOMER, Haur_0851, Haur_2868, Haur_3450, MetaCyc_GHYA_865_MONOMER, Haur_4017, Haur_0808, Haur_4237, Haur_0429, Haur_4076, Haur_1951, Haur_2602, MetaCyc_GHYA_1980_MONOMER, Haur_1567, MetaCyc_GHYA_1591_MONOMER, Haur_1570, MetaCyc_GHYA_1594_MONOMER, Haur_0032, Haur_4513, Haur_4634, Haur_4635, Haur_4636, MetaCyc_GHYA_4624_MONOMER, MetaCyc_GHYA_3224_MONOMER, MetaCyc_GHYA_4059_MONOMER, MetaCyc_GHYA_4949_MONOMER, MetaCyc_GHYA_909_MONOMER

Subsystem: Methane metabolism